Organism: Acinetobacter rongchengensis. Proteins placed by automatic annotation (unreviewed entries).

Member: glycine hydroxymethyltransferase (EC 2.1.2.1). Genes: glyA (D7V20_07405, A0A3A8EWQ4)
  (6R)-5,10-methylene-5,6,7,8-tetrahydrofolate + glycine + H2O = (6S)-5,6,7,8-tetrahydrofolate + L-serine [RHEA:15481]
Member: methylenetetrahydrofolate reductase (NADH) (EC 1.5.1.54); methylenetetrahydrofolate reductase [NAD(P)H] (EC 1.5.1.20). Genes: metF (D7V20_07155, A0A3A8F840)
  (6S)-5-methyl-5,6,7,8-tetrahydrofolate + NAD(+) = (6R)-5,10-methylene-5,6,7,8-tetrahydrofolate + NADH + H(+) [RHEA:19821]
Member: methenyltetrahydrofolate cyclohydrolase (EC 3.5.4.9); methylenetetrahydrofolate dehydrogenase (NADP(+)) (EC 1.5.1.5). Genes: folD (D7V20_06075, A0A3A8EY56)
  (6R)-5,10-methenyltetrahydrofolate + H2O = (6R)-10-formyltetrahydrofolate + H(+) [RHEA:23700]
  (6R)-5,10-methylene-5,6,7,8-tetrahydrofolate + NADP(+) = (6R)-5,10-methenyltetrahydrofolate + NADPH [RHEA:22812]

Pathway: tetrahydrofolate interconversion (one-carbon metabolism) in Acinetobacter rongchengensis.
